# Phosphatidylinositol-4,5-bisphosphate 3-kinase catalytic subunit alpha isoform (Phosphatidylinositol 3-kinase age-1, age-1, UniProt Q17482)

Organism: Caenorhabditis elegans
EC: 2.7.1.137

## Function
Phosphatidylinositol 3-kinase homolog that regulates longevity and diapause (PubMed:8700226). Promotes cell survival during embryonic development by recruiting akt-1/2 to the plasma membrane through the production of PtdIns(3,4,5)P3 (PubMed:25383666). Could function in the development or neuroendocrine signaling of the dauer pathway (PubMed:8700226). Mediates susceptibility to enteropathogenic E.coli infection (PubMed:16091039). May negatively regulate AYI interneuron neurite outgrowth (PubMed:22069193). Plays a role in aversive olfactory learning when an odor is associated with food deprivation (PubMed:27383131). Regulates this process by promoting the nuclear relocalization of egl-4 in AWC olfactory neurons after odor conditioning (PubMed:27383131).

## Reactions catalysed
1-phosphatidyl-1D-myo-inositol 4,5-biphosphate + Adenosine triphosphate => Phosphatidylinositol-3,4,5-trisphosphate + Adenosine diphosphate
Phosphatidylinositol-3,4,5-trisphosphate + Adenosine diphosphate => 1-phosphatidyl-1D-myo-inositol 4,5-biphosphate + Adenosine triphosphate